Organism: Photorhabdus stackebrandtii. Proteins placed by automatic annotation (unreviewed entries).

Sub-pathway: pyridoxine 5'-phosphate from D-erythrose 4-phosphate
Step 1 of 5: erythrose-4-phosphate dehydrogenase (EC 1.2.1.72). Genes: epd (C5470_05400, A0A7X5QKA8)
  D-erythrose 4-phosphate + NAD(+) + H2O = 4-phospho-D-erythronate + NADH + 2 H(+) [RHEA:12056]
Step 2 of 5: 4-phosphoerythronate dehydrogenase (EC 1.1.1.290). Genes: pdxB (C5470_15280, A0A7X5QNX1)
  4-phospho-D-erythronate + NAD(+) = (R)-3-hydroxy-2-oxo-4-phosphooxybutanoate + NADH + H(+) [RHEA:18829]
Step 3 of 5: phosphoserine transaminase (EC 2.6.1.52). Genes: serC (C5470_01900, A0A7X5QJ28)
  4-(phosphooxy)-L-threonine + 2-oxoglutarate = (R)-3-hydroxy-2-oxo-4-phosphooxybutanoate + L-glutamate [RHEA:16573]
  O-phospho-L-serine + 2-oxoglutarate = 3-phosphooxypyruvate + L-glutamate [RHEA:14329]
Step 4 of 5: 4-hydroxythreonine-4-phosphate dehydrogenase (EC 1.1.1.262). Genes: pdxA (C5470_01425, A0A7X5QIU9)
  4-(phosphooxy)-L-threonine + NAD(+) = 3-amino-2-oxopropyl phosphate + CO2 + NADH [RHEA:32275]
Step 5 of 5: pyridoxine 5'-phosphate synthase (EC 2.6.99.2). Genes: pdxJ (C5470_17435, A0A7X5TNC1)
  3-amino-2-oxopropyl phosphate + 1-deoxy-D-xylulose 5-phosphate = pyridoxine 5'-phosphate + phosphate + 2 H2O + H(+) [RHEA:15265]

Pathway: pyridoxine 5'-phosphate biosynthesis (cofactor biosynthesis) in Photorhabdus stackebrandtii.
